Coenzyme A biosynthesis in Methanocella conradii HZ254

Class: Cofactor biosynthesis. Proteins placed by automatic annotation (unreviewed entries).

Sub-pathway: CoA from (R)-pantothenate
Step 3 of 5: phosphopantothenoylcysteine decarboxylase (EC 4.1.1.36); phosphopantothenate--cysteine ligase (CTP) (EC 6.3.2.5). Genes: dfp (Mtc_0040, H8I5C1)
  N-[(R)-4-phosphopantothenoyl]-L-cysteine + H(+) = (R)-4'-phosphopantetheine + CO2 [RHEA:16793]
  (R)-4'-phosphopantothenate + L-cysteine + CTP = N-[(R)-4-phosphopantothenoyl]-L-cysteine + CMP + diphosphate + H(+) [RHEA:19397]
Step 4 of 5: pantetheine-phosphate adenylyltransferase (EC 2.7.7.3). Genes: coaD (Mtc_0652, H8I6U6)
  (R)-4'-phosphopantetheine + ATP + H(+) = 3'-dephospho-CoA + diphosphate [RHEA:19801]

Not placed at a step:
Member: 2-dehydropantoate 2-reductase (EC 1.1.1.169). Genes: apbA (Mtc_0090, H8I5G9)
  (R)-pantoate + NADP(+) = 2-dehydropantoate + NADPH + H(+) [RHEA:16233]
  (R)-pantoate + NAD(+) = 2-dehydropantoate + NADH + H(+) [RHEA:61292]
Member: aspartate 1-decarboxylase (EC 4.1.1.11); tyrosine decarboxylase (EC 4.1.1.25). Genes: mfnA (Mtc_0699, H8I8I7)
  L-aspartate + H(+) = beta-alanine + CO2 [RHEA:19497]
  L-tyrosine + H(+) = tyramine + CO2 [RHEA:14345]
Member: 4-phosphopantoate--beta-alanine ligase (EC 6.3.2.36). Genes: Mtc_0974 (H8I5R2)
  (R)-4-phosphopantoate + beta-alanine + ATP = (R)-4'-phosphopantothenate + AMP + diphosphate + H(+) [RHEA:27930]
Member: pantoate kinase (EC 2.7.1.169). Genes: Mtc_0041 (H8I5C2)
  (R)-pantoate + ATP = (R)-4-phosphopantoate + ADP + H(+) [RHEA:28246]
Member: GTP-dependent dephospho-CoA kinase (EC 2.7.1.237). Genes: Mtc_0179 (H8I897)
  3'-dephospho-CoA + GTP = GDP + CoA + H(+) [RHEA:61156]
